Carbohydrate-active enzymes of one genome, by CAZy family (locus or protein name [GenBank protein]).
Glycoside Hydrolases (GH) in 29 proteins; GlycosylTransferases (GT) in 34 proteins; Carbohydrate Esterases (CE) in 2 proteins; Carbohydrate-Binding Modules (CBM) in 6 proteins

GH3 (3): ACLTDJ_17450 (BglX) [XNN54829.1]; ACLTDJ_07285 (NagZ) [XNN57378.1]; ACLTDJ_15375 (fragment) [XNN54444.1]
GH8 (2): ACLTDJ_12355 (BcsZ) [XNN57405.1]; ACLTDJ_09125 (BcsZ) [XNN57103.1]
GH13 (1): ACLTDJ_05150 (TreC) [XNN56365.1]
GH17 (1): ACLTDJ_07830 [XNN56866.1]
GH17+GT2 (1): ACLTDJ_18580 [XNN55033.1]
GH19 (4): ACLTDJ_10175 [XNN57303.1]; ACLTDJ_14270 [XNN54241.1]; ACLTDJ_09265 [XNN57129.1]; ACLTDJ_14385 [XNN54258.1]
GH23 (4): ACLTDJ_01515 [XNN55689.1]; ACLTDJ_07575 [XNN56816.1]; ACLTDJ_18940 (MltF) [XNN55102.1]; ACLTDJ_07220 [XNN56749.1]
GH23+CBM50+CBM50 (1): ACLTDJ_16745 [XNN54705.1]
GH24 (1): ACLTDJ_13255 [XNN54056.1]
GH32 (1): ACLTDJ_11600 [XNN53744.1]
GH50 (1): ACLTDJ_05565 [XNN56445.1]
GH73 (1): ACLTDJ_15885 (FlgJ) [XNN54543.1]
GH77 (1): ACLTDJ_09400 (MalQ) [XNN57156.1]
GH102 (1): ACLTDJ_01855 [XNN55756.1]
GH103 (2): ACLTDJ_03260 [XNN56018.1]; ACLTDJ_03225 (MltB) [XNN56011.1]
GH186 (1): ACLTDJ_20875 [XNN57550.1]
GHnc (1): ACLTDJ_06755 [XNN56661.1]
GT2 (7): ACLTDJ_12345 (BcsA) [XNN53888.1]; ACLTDJ_20870 (MdoH) [XNN57549.1]; ACLTDJ_22920 [XNN57922.1]; ACLTDJ_11905 (ArnC) [XNN53802.1]; ACLTDJ_09115 (BcsA) [XNN57101.1]; ACLTDJ_23120 [XNN57986.1]; ACLTDJ_08345 [XNN56964.1]
GT4 (7): ACLTDJ_22925 [XNN57923.1]; ACLTDJ_22945 [XNN57927.1]; ACLTDJ_10280 [XNN57323.1]; ACLTDJ_08355 [XNN56966.1]; ACLTDJ_08350 [XNN56965.1]; ACLTDJ_22985 [XNN57935.1]; ACLTDJ_19355 [XNN55180.1]
GT5 (1): ACLTDJ_09405 (GlgA) [XNN57157.1]
GT9 (2): ACLTDJ_22995 (WaaF) [XNN57937.1]; ACLTDJ_22990 (WaaC) [XNN57936.1]
GT19 (1): ACLTDJ_18465 (LpxB) [XNN55012.1]
GT26 (1): ACLTDJ_10270 (fragment) [XNN57321.1]
GT28 (1): ACLTDJ_04615 (MurG) [XNN56266.1]
GT30 (1): ACLTDJ_22875 (WaaA) [XNN57914.1]
GT35 (1): ACLTDJ_21035 [XNN57580.1]
GT51 (4): ACLTDJ_23510 (MrcB) [XNN58054.1]; ACLTDJ_22185 (PbpC) [XNN57783.1]; ACLTDJ_01610 (MtgA) [XNN55708.1]; ACLTDJ_20730 [XNN57965.1]
GT83 (2): ACLTDJ_11890 (ArnT) [XNN53799.1]; ACLTDJ_12030 (ArnT) [XNN53826.1]
GT104 (1): ACLTDJ_07025 (EarP) [XNN56713.1]
GT119 (2): ACLTDJ_03220 (RodA) [XNN57345.1]; ACLTDJ_04610 (FtsW) [XNN56265.1]
GT121 (1): ACLTDJ_22910 [XNN57921.1]
GTnc (1): ACLTDJ_11795 [XNN53781.1]
CE4 (1): ACLTDJ_15440 (PuuE) [XNN54457.1]
CE11 (1): ACLTDJ_04645 (LpxC) [XNN56272.1]
CBM48+GH13 (2): ACLTDJ_09390 (GlgX) [XNN57154.1]; ACLTDJ_09380 (GlgB) [XNN57152.1]
CBM50 (3): ACLTDJ_21420 (LysM) [XNN57651.1]; ACLTDJ_18380 [XNN54997.1]; ACLTDJ_22735 [XNN57984.1]

The entry described above is Pseudomonas bubulae S31.